A KEGG organism pathway
Organism: Acidiferrobacter thiooxydans (Prokaryotes > Bacteria > other Gammaproteobacteria > Acidiferrobacter)
Projected from a reference pathway through KEGG orthologs, so not all of it need apply to this organism.

[Reaction sequence 1]
Step 1: UDP => dUDP. dUDP + Thioredoxin disulfide + H2O <=> Thioredoxin + UDP (R02018, EC 1.17.4.1). Catalysed by ribonucleoside-diphosphate reductase alpha chain: A9R16_014755; ribonucleoside-diphosphate reductase beta chain: A9R16_014760, A9R16_014805.
Step 2: dUDP <=> dUTP. ATP + dUDP <=> ADP + dUTP (R02331, EC 2.7.4.6). Catalysed by nucleoside-diphosphate kinase: ndk (A9R16_005595).
Step 3: dUTP => dUMP. dUTP + H2O <=> dUMP + Diphosphate (R02100, EC 3.6.1.23). Catalysed by dUTP diphosphatase: dut (A9R16_012455).
Step 4: dUMP => dTMP. dUMP + 5,10-Methylenetetrahydrofolate <=> Dihydrofolate + dTMP (R02101, EC 2.1.1.45). Catalysed by thymidylate synthase: A9R16_009370.
Step 5: dTMP => dTDP. ATP + dTMP <=> ADP + dTDP (R02094, EC 2.7.4.9). Catalysed by dTMP kinase: tmk (A9R16_008940).
Step 6: dTDP <=> dTTP. ATP + dTDP <=> ADP + dTTP (R02093, EC 2.7.4.6). Catalysed by nucleoside-diphosphate kinase: ndk.

[Reaction sequence 2]
Step 1: UMP <=> UDP. ATP + UMP <=> ADP + UDP (R00158, EC 2.7.4.22). Catalysed by uridylate kinase: pyrH (A9R16_005950).
Step 2: UDP <=> UTP. ATP + UDP <=> ADP + UTP (R00156, EC 2.7.4.6). Catalysed by nucleoside-diphosphate kinase: ndk.
Step 3: UTP => CTP. ATP + UTP + Ammonia <=> ADP + Orthophosphate + CTP (R00571, EC 6.3.4.2). Catalysed by CTP synthase: A9R16_006025. Alternatively: ATP + UTP + L-Glutamine + H2O <=> ADP + Orthophosphate + CTP + L-Glutamate (R00573, EC 6.3.4.2). Catalysed by CTP synthase: A9R16_006025.
Step 4: CTP <=> CDP. ATP + CDP <=> ADP + CTP (R00570, EC 2.7.4.6). Catalysed by nucleoside-diphosphate kinase: ndk.

[Reaction sequence 3]
Step 1: ADP => dADP. dADP + Thioredoxin disulfide + H2O <=> Thioredoxin + ADP (R02017, EC 1.17.4.1). Catalysed by ribonucleoside-diphosphate reductase alpha chain: A9R16_014755; ribonucleoside-diphosphate reductase beta chain: A9R16_014760, A9R16_014805.
Step 2: dADP => dATP. ATP + dADP <=> ADP + dATP (R01137, EC 2.7.4.6). Catalysed by nucleoside-diphosphate kinase: ndk.
Step 3: New starting compound: GDP => dGDP. dGDP + Thioredoxin disulfide + H2O <=> GDP + Thioredoxin (R02019, EC 1.17.4.1). Catalysed by ribonucleoside-diphosphate reductase alpha chain: A9R16_014755; ribonucleoside-diphosphate reductase beta chain: A9R16_014760, A9R16_014805.
Step 4: dGDP => dGTP. ATP + dGDP <=> ADP + dGTP (R01857, EC 2.7.4.6). Catalysed by nucleoside-diphosphate kinase: ndk.
Step 5: New starting compound: CDP => dCDP. dCDP + Thioredoxin disulfide + H2O <=> Thioredoxin + CDP (R02024, EC 1.17.4.1). Catalysed by ribonucleoside-diphosphate reductase alpha chain: A9R16_014755; ribonucleoside-diphosphate reductase beta chain: A9R16_014760, A9R16_014805.
Step 6: dCDP <=> dCTP. ATP + dCDP <=> ADP + dCTP (R02326, EC 2.7.4.6). Catalysed by nucleoside-diphosphate kinase: ndk.
Step 7: New starting compound: UDP => dUDP. Reaction R02018 (A9R16_014755, A9R16_014760, A9R16_014805), as in step 1 of reaction sequence 1.
Step 8: dUDP <=> dUTP. Reaction R02331 (ndk), as in step 2 of reaction sequence 1.

[Reaction sequence 4]
Step 1: L-Glutamine => Carbamoyl phosphate. 2 ATP + L-Glutamine + HCO3- + H2O <=> 2 ADP + Orthophosphate + L-Glutamate + Carbamoyl phosphate (R00575, EC 6.3.5.5). Catalysed by carbamoyl-phosphate synthase large subunit: carB (A9R16_012025); carbamoyl-phosphate synthase small subunit: carA (A9R16_012030).
Step 2: Carbamoyl phosphate => N-Carbamoyl-L-aspartate. Carbamoyl phosphate + L-Aspartate <=> Orthophosphate + N-Carbamoyl-L-aspartate (R01397, EC 2.1.3.2). Catalysed by aspartate carbamoyltransferase catalytic subunit: A9R16_002330.
Step 3: N-Carbamoyl-L-aspartate <=> (S)-Dihydroorotate. (S)-Dihydroorotate + H2O <=> N-Carbamoyl-L-aspartate (R01993, EC 3.5.2.3). Catalysed by dihydroorotase: A9R16_002325, pyrC (A9R16_004570), pyrC (A9R16_013880).
Step 4: (S)-Dihydroorotate <=> Orotate. (S)-Dihydroorotate + Quinone <=> Orotate + Hydroquinone (R01868, EC 1.3.5.2). Catalysed by dihydroorotate dehydrogenase: A9R16_009635.
Step 5: Orotate + 5-Phospho-alpha-D-ribose 1-diphosphate <=> Orotidine 5'-phosphate. Orotidine 5'-phosphate + Diphosphate <=> Orotate + 5-Phospho-alpha-D-ribose 1-diphosphate (R01870, EC 2.4.2.10). Catalysed by orotate phosphoribosyltransferase: pyrE (A9R16_013540).
Step 6: Orotidine 5'-phosphate => UMP. Orotidine 5'-phosphate <=> UMP + CO2 (R00965, EC 4.1.1.23). Catalysed by orotidine-5'-phosphate decarboxylase: pyrF (A9R16_004765).

[Further reactions]
  Uracil => UMP. UMP + Diphosphate <=> Uracil + 5-Phospho-alpha-D-ribose 1-diphosphate (R00966, EC 2.4.2.9). Catalysed by uracil phosphoribosyltransferase: upp (A9R16_003680); pyrimidine operon attenuation protein / uracil phosphoribosyltransferase: pyrR (A9R16_002335).
  UMP => Uridine. UMP + H2O <=> Uridine + Orthophosphate (R00963, EC 3.1.3.5). Catalysed by 5'/3'-nucleotidase: surE (A9R16_008450).
  Uridine <=> Uracil. Uridine + Orthophosphate <=> Uracil + alpha-D-Ribose 1-phosphate (R01876, EC 2.4.2.3). Catalysed by uridine phosphorylase: udp (A9R16_003710).
  dUMP => dUDP. ATP + dUMP <=> ADP + dUDP (R02098, EC 2.7.4.9). Catalysed by dTMP kinase: tmk.
  dUMP => Deoxyuridine. dUMP + H2O <=> Deoxyuridine + Orthophosphate (R02102, EC 3.1.3.5, 3.1.3.89). Catalysed by 5'/3'-nucleotidase: surE; 5'-nucleotidase: A9R16_008010.
  Deoxyuridine <=> Uracil. Deoxyuridine + Orthophosphate <=> Uracil + 2-Deoxy-D-ribose 1-phosphate (R02484, EC 2.4.2.3). Catalysed by uridine phosphorylase: udp.
  dTMP => Thymidine. dTMP + H2O <=> Thymidine + Orthophosphate (R01569, EC 3.1.3.5, 3.1.3.89). Catalysed by 5'/3'-nucleotidase: surE; 5'-nucleotidase: A9R16_008010.
  dTTP => dTMP. dTTP + H2O <=> dTMP + Diphosphate (R11323, EC 3.6.1.-). Catalysed by nucleoside triphosphate pyrophosphatase: A9R16_013425.
  UTP => UMP. UTP + H2O <=> UMP + Diphosphate (R00662, EC 3.6.1.-). Catalysed by nucleoside triphosphate pyrophosphatase: A9R16_013425.
  UTP => dUTP. UTP + Formate <=> dUTP + CO2 + H2O (R11635, EC 1.1.98.6). Catalysed by ribonucleoside-triphosphate reductase (formate): A9R16_001105.
  CTP => CMP. CTP + H2O <=> CMP + Diphosphate (R00515, EC 3.6.1.-). Catalysed by nucleoside triphosphate pyrophosphatase: A9R16_013425.
  CMP => Cytidine. CMP + H2O <=> Cytidine + Orthophosphate (R00511, EC 3.1.3.5). Catalysed by 5'/3'-nucleotidase: surE.
  CMP <=> CDP. ATP + CMP <=> ADP + CDP (R00512, EC 2.7.4.25). Catalysed by CMP/dCMP kinase: cmk (A9R16_004740).
  dCMP => Deoxycytidine. dCMP + H2O <=> Deoxycytidine + Orthophosphate (R01664, EC 3.1.3.5, 3.1.3.89). Catalysed by 5'/3'-nucleotidase: surE; 5'-nucleotidase: A9R16_008010.
  dCMP <=> dCDP. ATP + dCMP <=> ADP + dCDP (R01665, EC 2.7.4.25). Catalysed by CMP/dCMP kinase: cmk.
  2'-Deoxy-5-hydroxymethylcytidine-5'-diphosphate => 2'-Deoxy-5-hydroxymethylcytidine-5'-triphosphate. 2'-Deoxy-5-hydroxymethylcytidine-5'-diphosphate + ATP <=> 2'-Deoxy-5-hydroxymethylcytidine-5'-triphosphate + ADP (R00139, EC 2.7.4.6). Catalysed by nucleoside-diphosphate kinase: ndk.
  Deoxycytidine => Deoxyuridine. Deoxycytidine + H2O <=> Deoxyuridine + Ammonia (R02485, EC 3.5.4.5). Catalysed by cytidine deaminase: A9R16_003700.
  dCTP => dUTP. dCTP + H2O <=> dUTP + Ammonia (R02325, EC 3.5.4.13). Catalysed by dCTP deaminase: A9R16_012495.
  Cytidine => Uridine. Cytidine + H2O <=> Uridine + Ammonia (R01878, EC 3.5.4.5). Catalysed by cytidine deaminase: A9R16_003700.
  CTP => dCTP. CTP + Formate <=> dCTP + CO2 + H2O (R11636, EC 1.1.98.6). Catalysed by ribonucleoside-triphosphate reductase (formate): A9R16_001105.
  2',3'-Cyclic UMP => 3'-UMP. 2',3'-Cyclic UMP + H2O <=> 3'-UMP (R03538, EC 3.1.4.16). Catalysed by 2',3'-cyclic-nucleotide 2'-phosphodiesterase: A9R16_001445.
  3'-UMP => Uridine. 3'-UMP + H2O <=> Uridine + Orthophosphate (R01877, EC 3.1.3.6). Catalysed by 5'/3'-nucleotidase: surE.
  2',3'-Cyclic CMP => 3'-CMP. 2',3'-Cyclic CMP + H2O <=> 3'-CMP (R03929, EC 3.1.4.16). Catalysed by 2',3'-cyclic-nucleotide 2'-phosphodiesterase: A9R16_001445.
  3'-CMP => Cytidine. 3'-CMP + H2O <=> Cytidine + Orthophosphate (R02370, EC 3.1.3.6). Catalysed by 5'/3'-nucleotidase: surE.

[Compounds on the reference map, across all species]
UDP; DNA; RNA; CMP; CTP; L-Glutamine; UTP; Urea; beta-Alanine; UMP; Uracil; CDP; 5-Phospho-alpha-D-ribose 1-diphosphate; Carbamoyl phosphate; Thymine; Thymidine; 3-Oxopropanoate; dCMP; Orotate; Uridine; (S)-Dihydroorotate; dTDP; dTMP; dUMP; Cytosine; Malonate; 5,6-Dihydrouracil; N-Carbamoyl-L-aspartate; dCTP; dTTP; dUTP; Cytidine; Deoxyuridine; 2-Deoxy-D-ribose 1-phosphate; dCDP; Barbiturate; Deoxycytidine; 3',5'-Cyclic CMP; 3-Hydroxypropanoate; Orotidine 5'-phosphate; Pseudouridine 5'-phosphate; (R)-3-Amino-2-methylpropanoate; dUDP; 3'-UMP; Carbamate; Pseudouridine; Methylmalonate; 2',3'-Cyclic CMP; 2',3'-Cyclic UMP; 5-Methylcytosine; 3-Ureidopropionate; 5-Hydroxymethyldeoxycytidylate; 5-Methylbarbiturate; 3'-CMP; P1,P4-Bis(5'-uridyl) tetraphosphate; 2'-Deoxy-5-hydroxymethylcytidine-5'-diphosphate; 2'-Deoxy-5-hydroxymethylcytidine-5'-triphosphate; 3-Oxo-3-ureidopropanoate; (Z)-3-Ureidoacrylate peracid; (Z)-3-Peroxyaminoacrylate; Aminoacrylate; Ureidoacrylate; 3-Oxo-3-ureidoisobutyrate; (R)-5,6-Dihydrothymine; (R)-3-Ureidoisobutyrate; 3',5'-Cyclic UMP

This pathway is Pyrimidine metabolism - Acidiferrobacter thiooxydans.
KEGG pathway aty00240
Class: Metabolism > Nucleotide metabolism

[Modules complete in this genome]
  Pyrimidine ribonucleotide biosynthesis, UMP => UDP/UTP,CDP/CTP (M00052)
  Deoxyribonucleotide biosynthesis, ADP/GDP/CDP/UDP => dATP/dGTP/dCTP/dUTP (M00053)
  Pyrimidine deoxyribonucleotide biosynthesis, UDP => dTTP (M00938)

[Related pathways]
  Pentose phosphate pathway; Arginine biosynthesis; Alanine, aspartate and glutamate metabolism; Valine, leucine and isoleucine degradation; beta-Alanine metabolism
